# Cationic antimicrobial peptide (CAMP) resistance - Vibrio furnissii
KEGG pathway vfu01503
Organism: Vibrio furnissii (Prokaryotes > Bacteria > other Gammaproteobacteria > Vibrio)
Projected from a reference pathway through KEGG orthologs, so not all of it need apply to this organism.
Class: Human Diseases > Drug resistance: antimicrobial

Cationic antimicrobial peptides (CAMPs) play an important role in host defense against microbial infection and are key components of the innate immune response. These are found among all classes of life ranging from prokaryotes to humans. In addition to the natural peptides, thousands of synthetic variants have been produced. CAMPs weaken the integrity of the bacterial inner and outer membranes and subsequently kill bacterial cells. On the other hand, bacteria have developed a number of mechanisms against CAMPs. These resistance mechanisms include decreased affinity to CAMPs by substitution of anionic cell surface constituents with cationic molecules; biosynthesis and crosslinking of cell envelope components; external trapping mechanisms that bind or neutralize the CAMPs by direct secretion of proteins, or the release of CAMPs binding molecules from the host cell surface; membrane efflux pumps; and production of peptidases.

## Interactions and regulation (reference wiring, genes placed by orthology)
* Key: -> activation, -| inhibition, => induced expression, =| repressed expression, --- binding, -+- dissociation, ..> indirect effect, -/- lost interaction, ... state change.
* vfu_A01659 [sapA] --- vfu_A01658 [sapB]
* vfu_A00572 [cpxA] -> vfu_A00573 [cpxR]
* vfu_A00573 [cpxR] => vfu_A00018 [amiABC]; vfu_B01066 [ldtA_B_C_E]; vfu_A02955 [degP]; vfu_A00284 [dsbA]; vfu_A01024 [PPIA]
* vfu_A01656 [sapD] --- vfu_A01658 [sapB]
* vfu_A01655 [sapF] --- vfu_A01657 [sapC]
* vfu_A00236 [acrA] group (vfu_A00236 [acrA], vfu_A00252 [acrA], vfu_B00432 [acrA], vfu_A02664 [acrA]) --- vfu_A00237 [acrB]/vfu_A00253 [acrB]/vfu_B00431 [acrB]
* the complex of vfu_A00236 [acrA] group + vfu_A00237 [acrB]/vfu_A00253 [acrB]/vfu_B00431 [acrB] --- vfu_A00859 [tolC]
* vfu_A01081 [lpxA] -> KDO2-lipid A

## Genes
* vfu_A01444: predicted metal dependent hydrolase/sulfatase [K03760; EC 2.7.8.43]
* vfu_A01659: peptide ABC transporter, periplasmic peptide-binding protein [K19226]
* vfu_A01658: peptide transport system permease protein SapB [K19227]
* vfu_A01657: peptide ABC transporter, permease protein [K19228]
* vfu_A01656: peptide ABC transporter, ATP-binding protein [K19229]
* vfu_A01655: peptide ABC transporter, ATP-binding protein [K19230]
* vfu_A00572: sensor protein CpxA [K07640; EC 2.7.13.3]
* vfu_A00573: transcriptional regulator CpxR [K07662]
* vfu_A00018: N-acetylmuramoyl-L-alanine amidase [K01448; EC 3.5.1.28]
* vfu_B01066: hypothetical protein [K19236]
* vfu_A02955: protease DO [K04771; EC 3.4.21.107]
* vfu_A00284: thiol:disulfide interchange protein DsbA [K03673; EC 1.8.4.15]
* vfu_A01024: peptidyl-prolyl cis-trans isomerase A [K03767; EC 5.2.1.8]
* vfu_A00236: Secretion protein HlyD [K03585]
* vfu_A00252: hypothetical protein [K03585]
* vfu_B00432: hypothetical multidrug efflux membrane fusion protein [K03585]
* vfu_A02664: membrane-fusion protein [K03585]
* vfu_A00237: AcrB protein [K18138]
* vfu_A00253: Cation/multidrug efflux protein [K18138]
* vfu_B00431: acriflavin resistance plasma membrane protein [K18138]
* vfu_A00859: outer membrane protein TolC [K12340]
* vfu_A01081: acyl-[acyl-carrier-protein]--UDP-N-acetylglucosamine O-acyltransferase [K00677; EC 2.3.1.129]
